Organism: Chitinophaga silvisoli. Proteins placed by automatic annotation (unreviewed entries).

Member: glutathione gamma-glutamate hydrolase (EC 3.4.19.13); gamma-glutamyltransferase (EC 2.3.2.2). Genes: ggt (DXN04_31545, A0A3E1NSI3)
  glutathione + H2O = L-cysteinylglycine + L-glutamate [RHEA:28807]
  an N-terminal (5-L-glutamyl)-[peptide] + an alpha-amino acid = 5-L-glutamyl amino acid + an N-terminal L-alpha-aminoacyl-[peptide] [RHEA:23904]
  an S-substituted glutathione + H2O = an S-substituted L-cysteinylglycine + L-glutamate [RHEA:59468]

Pathway: glutathione metabolism (sulfur metabolism) in Chitinophaga silvisoli.
